One subsystem of EMBL GEMs Methylovulum psychrotolerans HV10 M2, a genome-scale metabolic model of Methylovulum psychrotolerans HV10 M2: 5 reactions and 4 genes.
The model file names no subsystems; reactions are grouped by the subsystem or pathway that their identifiers have in BiGG, VMH, KEGG or MetaCyc, so a group may be only a fragment of its pathway.

- Adenosine 5'-phosphosulfate + Reduced thioredoxin => AMP + 2 H+ + Sulfite + Oxidized thioredoxin in the cytosol. Adenosine 5'-phosphosulfate reductase; (EC 1.8.4.10), encoded by WP_088618687.1.
- 5 H+ + 3 Nicotinamide adenine dinucleotide phosphate - reduced + Sulfite => 3 H2O + Hydrogen sulfide + 3 Nicotinamide adenine dinucleotide phosphate in the cytosol. Sulfite reductase (NADPH2) (EC 1.8.1.2), encoded by WP_088617660.1 and WP_088618845.1.
- Reduced FMN + O2 + Taurine => Aminoacetaldehyde + FMN + H+ + H2O + Sulfite in the cytosol. FMNH2 dependent monooxygenase, encoded by WP_088619468.1.
- Aminoacetaldehyde + H2O + Nicotinamide adenine dinucleotide => Glycine + 2 H+ + Nicotinamide adenine dinucleotide - reduced in the cytosol. Aminoacetaldehyde oxidation, no gene assigned.
- 3 H2O + 3 Nicotinamide adenine dinucleotide phosphate + Methanethiol <=> 4 H+ + Methanesulfonate + 3 Nicotinamide adenine dinucleotide phosphate - reduced in the cytosol. Metanesulfonate reductase  NADPH2 (EC 1.8.2.2), no gene assigned.

Genes: WP_088618687.1, WP_088619468.1, WP_088617660.1, WP_088618845.1

Subsystem: Sulfur metabolism